L-isoleucine biosynthesis in Leeia aquatica

Class: Amino-acid biosynthesis. Proteins placed by automatic annotation (unreviewed entries).

Sub-pathway: 2-oxobutanoate from L-threonine
Step 1 of 1: threonine ammonia-lyase (EC 4.3.1.19). Genes: ilvA (HF682_08950, A0A847S8V8)
  L-threonine = 2-oxobutanoate + NH4(+) [RHEA:22108]

Sub-pathway: L-isoleucine from 2-oxobutanoate
Step 1 of 4: acetolactate synthase (EC 2.2.1.6). Genes: ilvN (HF682_08805, A0A847S8D0), HF682_08800 (A0A847SCQ6)
  2 pyruvate + H(+) = (2S)-2-acetolactate + CO2 [RHEA:25249]
Step 2 of 4: ketol-acid reductoisomerase (NADP(+)) (EC 1.1.1.86); ketol-acid reductoisomerase [NAD(P)(+)] (EC 1.1.1.383). Genes: ilvC (HF682_08810, A0A847SDK5)
  (2R)-2,3-dihydroxy-3-methylbutanoate + NADP(+) = (2S)-2-acetolactate + NADPH + H(+) [RHEA:22068]
  (2R,3R)-2,3-dihydroxy-3-methylpentanoate + NADP(+) = (S)-2-ethyl-2-hydroxy-3-oxobutanoate + NADPH + H(+) [RHEA:13493]
Step 3 of 4: dihydroxy-acid dehydratase (EC 4.2.1.9). Genes: ilvD (HF682_14315, A0A847SBS1)
  (2R,3R)-2,3-dihydroxy-3-methylpentanoate = (S)-3-methyl-2-oxopentanoate + H2O [RHEA:27694]
  (2R)-2,3-dihydroxy-3-methylbutanoate = 3-methyl-2-oxobutanoate + H2O [RHEA:24809]
Step 4 of 4: branched-chain-amino-acid transaminase (EC 2.6.1.42). Genes: ilvE (HF682_09135, A0A847RVW2)
  L-isoleucine + 2-oxoglutarate = (S)-3-methyl-2-oxopentanoate + L-glutamate [RHEA:24801]
  L-leucine + 2-oxoglutarate = 4-methyl-2-oxopentanoate + L-glutamate [RHEA:18321]
  L-valine + 2-oxoglutarate = 3-methyl-2-oxobutanoate + L-glutamate [RHEA:24813]
